Organism: Actinopolymorpha rutila. Proteins placed by automatic annotation (unreviewed entries).

Other members. Genes: lspA (F4554_002466, A0A852ZDD4)

Pathway: lipoprotein biosynthesis (signal peptide cleavage) (protein modification) in Actinopolymorpha rutila.
